Carbohydrate metabolism > trehalose metabolism > trehalose-6-phosphate phosphatase
Ostreococcus lucimarinus, MapMan bin assignment (Mercator4 X4, Ensembl Plants 39)

Identifier: 3.3.2
Parent bin: Carbohydrate metabolism > trehalose metabolism

Genes assigned to this bin (1):
- OSTLU_43599 (hypothetical protein)
